MapMan bin: Coenzyme metabolism > prenylquinone biosynthesis > ubiquinone biosynthesis
Species: Aegilops tauschii
Database: MapMan bin assignment (PLAZA 5.0)
Identifier: 7.8.3
Parent bin: Coenzyme metabolism > prenylquinone biosynthesis
Child terms with annotated genes: Coenzyme metabolism > prenylquinone biosynthesis > ubiquinone biosynthesis > 4-hydroxybenzoate:polyprenyl diphosphate transferase (COQ2) (2); Coenzyme metabolism > prenylquinone biosynthesis > ubiquinone biosynthesis > hexaprenyldihydroxybenzoate O-methyltransferase (COQ3) (1); Coenzyme metabolism > prenylquinone biosynthesis > ubiquinone biosynthesis > C-methyltransferase (COQ5) (1); Coenzyme metabolism > prenylquinone biosynthesis > ubiquinone biosynthesis > hydroxylase (COQ6) (2)

Coenzyme metabolism > prenylquinone biosynthesis > ubiquinone biosynthesis > 4-hydroxybenzoate:polyprenyl diphosphate transferase (COQ2) (2):
AET5Gv21146100, AET6Gv20999900

Coenzyme metabolism > prenylquinone biosynthesis > ubiquinone biosynthesis > hexaprenyldihydroxybenzoate O-methyltransferase (COQ3) (1):
- AET7Gv20275300

Coenzyme metabolism > prenylquinone biosynthesis > ubiquinone biosynthesis > C-methyltransferase (COQ5) (1):
- AET2Gv21097500

Coenzyme metabolism > prenylquinone biosynthesis > ubiquinone biosynthesis > hydroxylase (COQ6) (2):
AET5Gv21154300, AET5Gv21163000
